AGORA2 Dehalobacterium formicoaceticum DMC: Fatty acid synthesis
Organism: Dehalobacterium formicoaceticum DMC
95 reactions and 14 genes.

- H+ + Malonyl-[acyl-carrier protein] + Octanoyl-ACP (n-C8:0ACP) → 3-Oxodecanoyl-[acyl-carrier protein] + acyl carrier protein + CO2 in the cytosol. 3-oxoacyl-[acyl-carrier-protein] synthase (n-C10:0) (EC 2.3.1.41), encoded by (CEQ75_RS15325 or CEQ75_RS15330 or CEQ75_RS06985) and (CEQ75_RS06865 or CEQ75_RS07015). MetaNetX MNXR81380.
- 3-Oxodecanoyl-[acyl-carrier protein] + H+ + NADPH ⇌ (R)-3-Hydroxydecanoyl-[acyl-carrier protein] + NADP+ in the cytosol. 3-oxoacyl-[acyl-carrier-protein] reductase (n-C10:0) (EC 1.1.1.100), encoded by CEQ75_RS11370 or CEQ75_RS15320 or CEQ75_RS07000. MetaNetX MNXR68183.
- 10-methyl-undecanoyl-ACP + H+ + Malonyl-[acyl-carrier protein] → 12-methyl-3-oxo-tridecanoyl-ACP + acyl carrier protein + CO2 in the cytosol. 10-methyl-undecanoyl-ACPmalonyl-[acyl-carrier-protein] C-acyltransferase (decarboxylating) (EC 2.3.1.41), encoded by (CEQ75_RS15325 or CEQ75_RS15330 or CEQ75_RS06985) and (CEQ75_RS07015 or CEQ75_RS06865). MetaNetX MNXR47572.
- 12-methyl-3-oxo-tridecanoyl-ACP + H+ + NADPH ⇌ 12-methyl-3-hydroxy-tridecanoyl-ACP + NADP+ in the cytosol. 12-methyl-3-oxo-tridecanoyl-ACPNADP+ oxidoreductase (EC 1.1.1.100), encoded by CEQ75_RS07000 or CEQ75_RS11370 or CEQ75_RS15320. MetaNetX MNXR27700.
- Decanoyl-ACP (n-C10:0ACP) + H+ + Malonyl-[acyl-carrier protein] → 3-Oxododecanoyl-[acyl-carrier protein] + acyl carrier protein + CO2 in the cytosol. 3-oxoacyl-[acyl-carrier-protein] synthase (n-C12:0) (EC 2.3.1.41), encoded by (CEQ75_RS15325 or CEQ75_RS15330 or CEQ75_RS06985) and (CEQ75_RS07015 or CEQ75_RS06865). MetaNetX MNXR81381.
- 3-Oxododecanoyl-[acyl-carrier protein] + H+ + NADPH ⇌ (R)-3-Hydroxydodecanoyl-[acyl-carrier protein] + NADP+ in the cytosol. 3-oxoacyl-[acyl-carrier-protein] reductase (n-C12:0) (EC 1.1.1.100), encoded by CEQ75_RS07000 or CEQ75_RS15320 or CEQ75_RS11370. MetaNetX MNXR68184.
- 12-methyl-tridecanoyl-ACP + H+ + Malonyl-[acyl-carrier protein] → 14-methyl-3-oxo-pentadecanoyl-ACP + acyl carrier protein + CO2 in the cytosol. 12-methyl-tridecanoyl-ACPmalonyl-[acyl-carrier-protein] C-acyltransferase (decarboxylating) (EC 2.3.1.41), encoded by (CEQ75_RS07015 or CEQ75_RS06865) and (CEQ75_RS15330 or CEQ75_RS15325 or CEQ75_RS06985). MetaNetX MNXR47573.
- 14-methyl-3-oxo-pentadecanoyl-ACP + H+ + NADPH ⇌ 14-methyl-3-hydroxy-pentadecanoyl-ACP + NADP+ in the cytosol. 14-methyl-3-oxo-pentadecanoyl-ACPNADP+ oxidoreductase (EC 1.1.1.100), encoded by CEQ75_RS11370 or CEQ75_RS15320 or CEQ75_RS07000. MetaNetX MNXR27704.
- Dodecanoyl-ACP (n-C12:0ACP) + H+ + Malonyl-[acyl-carrier protein] → 3-Oxotetradecanoyl-[acyl-carrier protein] + acyl carrier protein + CO2 in the cytosol. 3-oxoacyl-[acyl-carrier-protein] synthase (n-C14:0) (EC 2.3.1.41), encoded by (CEQ75_RS06865 or CEQ75_RS07015) and (CEQ75_RS06985 or CEQ75_RS15325 or CEQ75_RS15330). MetaNetX MNXR81382.
- 3-Oxotetradecanoyl-[acyl-carrier protein] + H+ + NADPH ⇌ (R)-3-Hydroxytetradecanoyl-[acyl-carrier protein] + NADP+ in the cytosol. 3-oxoacyl-[acyl-carrier-protein] reductase (n-C14:0) (EC 1.1.1.100), encoded by CEQ75_RS07000 or CEQ75_RS15320 or CEQ75_RS11370. MetaNetX MNXR68185.
- H+ + Malonyl-[acyl-carrier protein] + Myristoyl-ACP (n-C14:0ACP) → 3-Oxohexadecanoyl-[acyl-carrier protein] + acyl carrier protein + CO2 in the cytosol. 3-oxoacyl-[acyl-carrier-protein] synthase (n-C16:0) (EC 2.3.1.41), encoded by (CEQ75_RS06985 or CEQ75_RS15330 or CEQ75_RS15325) and (CEQ75_RS06865 or CEQ75_RS07015). MetaNetX MNXR81383.
- 3-Oxohexadecanoyl-[acyl-carrier protein] + H+ + NADPH ⇌ R-3-hydroxypalmitoyl-[acyl-carrier protein] + NADP+ in the cytosol. 3-oxoacyl-[acyl-carrier-protein] reductase (n-C16:0) (EC 1.1.1.100), encoded by CEQ75_RS07000 or CEQ75_RS11370 or CEQ75_RS15320. MetaNetX MNXR68186.
- H+ + Malonyl-[acyl-carrier protein] + Palmitoyl-ACP (n-C16:0ACP) → 3-Oxooctadecanoyl-[acyl-carrier protein] + acyl carrier protein + CO2 in the cytosol. 3-oxoacyl-[acyl-carrier-protein] synthase (n-C18:0) (EC 2.3.1.41), encoded by (CEQ75_RS06865 or CEQ75_RS07015) and (CEQ75_RS06985 or CEQ75_RS15325 or CEQ75_RS15330). MetaNetX MNXR79893.
- 3-Oxooctadecanoyl-[acyl-carrier protein] + H+ + NADPH ⇌ (R)-3-Hydroxyoctadecanoyl-[acyl-carrier protein] + NADP+ in the cytosol. 3-oxoacyl-[acyl-carrier-protein] reductase (n-C18:0) (EC 1.1.1.100), encoded by CEQ75_RS07000 or CEQ75_RS11370 or CEQ75_RS15320. MetaNetX MNXR27735.
- 2-methylpropionyl-ACP,isobutyryl-ACP + H+ + Malonyl-[acyl-carrier protein] → 4-methyl-3-oxo-pentanoyl-ACP + acyl carrier protein + CO2 in the cytosol. 2-methylpropionyl-ACPmalonyl-[acyl-carrier-protein] C-acyltransferase (decarboxylating) (EC 2.3.1.41), encoded by (CEQ75_RS06985 or CEQ75_RS15330 or CEQ75_RS15325) and (CEQ75_RS06865 or CEQ75_RS07015). MetaNetX MNXR47568.
- 4-methyl-3-oxo-pentanoyl-ACP + H+ + NADPH ⇌ 4-methyl-3-hydroxy-pentanoyl-ACP + NADP+ in the cytosol. 4-methyl-3-oxo-pentanoyl-ACPNADP+ oxidoreductase (EC 1.1.1.100), encoded by CEQ75_RS07000 or CEQ75_RS11370 or CEQ75_RS15320. MetaNetX MNXR27684.
- 3-methylbutanoyl-ACP,isovaleryl-ACP + H+ + Malonyl-[acyl-carrier protein] → 5-methyl-3-oxo-hexanoyl-ACP + acyl carrier protein + CO2 in the cytosol. 3-methylbutanoyl-ACPmalonyl-[acyl-carrier-protein] C-acyltransferase (decarboxylating) (EC 2.3.1.41), encoded by (CEQ75_RS06985 or CEQ75_RS15330 or CEQ75_RS15325) and (CEQ75_RS07015 or CEQ75_RS06865). MetaNetX MNXR47561.
- 5-methyl-3-oxo-hexanoyl-ACP + H+ + NADPH ⇌ 5-methyl-3-hydroxy-hexanoyl-ACP + NADP+ in the cytosol. 5-methyl-3-oxo-hexanoyl-ACPNADP+ oxidoreductase (EC 1.1.1.100), encoded by CEQ75_RS07000 or CEQ75_RS15320 or CEQ75_RS11370. MetaNetX MNXR27659.
- 5-methyl-3-hydroxy-hexanoyl-ACP → 5-methyl-trans-hex-2-enoyl-ACP + H2O in the cytosol. 5-methyl-3-hydroxy-hexanoyl-ACP hydro-lyase (EC 4.2.1.59), no gene assigned. MetaNetX MNXR27660.
- 5-methyl-trans-hex-2-enoyl-ACP + H+ + NADPH → 5-methyl-hexanoyl-ACP + NADP+ in the cytosol. 5mthex2eACP[c][e]:nad[c]P+ oxidoreductase (A-specific) (EC 1.3.1.10), no gene assigned. MetaNetX MNXR27661.
- 5-methyl-hexanoyl-ACP + H+ + Malonyl-[acyl-carrier protein] → 7-methyl-3-oxo-octanoyl-ACP + acyl carrier protein + CO2 in the cytosol. 5-methyl-hexanoyl-ACPmalonyl-[acyl-carrier-protein] C-acyltransferase (decarboxylating) (EC 2.3.1.41), encoded by (CEQ75_RS07015 or CEQ75_RS06865) and (CEQ75_RS15325 or CEQ75_RS15330 or CEQ75_RS06985). MetaNetX MNXR47562.
- 7-methyl-3-oxo-octanoyl-ACP + H+ + NADPH ⇌ 7-methyl-3-hydroxy-octanoyl-ACP + NADP+ in the cytosol. 7-methyl-3-oxo-octanoyl-ACPNADP+ oxidoreductase (EC 1.1.1.100), encoded by CEQ75_RS15320 or CEQ75_RS11370 or CEQ75_RS07000. MetaNetX MNXR27663.
- 7-methyl-3-hydroxy-octanoyl-ACP → 7-methyl-trans-oct-2-enoyl-ACP + H2O in the cytosol. 7-methyl-3-hydroxy-octanoyl-ACP hydro-lyase (EC 4.2.1.59), no gene assigned. MetaNetX MNXR27664.
- 7-methyl-trans-oct-2-enoyl-ACP + H+ + NADPH → 7-methyl-octanoyl-ACP + NADP+ in the cytosol. 7mtoct2eACP[c][e]:nad[c]P+ oxidoreductase (A-specific) (EC 1.3.1.10), no gene assigned. MetaNetX MNXR27665.
- 7-methyl-octanoyl-ACP + H+ + Malonyl-[acyl-carrier protein] → 9-methyl-3-oxo-decanoyl-ACP + acyl carrier protein + CO2 in the cytosol. 7-methyl-octanoyl-ACPmalonyl-[acyl-carrier-protein] C-acyltransferase (decarboxylating) (EC 2.3.1.41), encoded by (CEQ75_RS15325 or CEQ75_RS15330 or CEQ75_RS06985) and (CEQ75_RS07015 or CEQ75_RS06865). MetaNetX MNXR47563.
- 9-methyl-3-oxo-decanoyl-ACP + H+ + NADPH ⇌ 9-methyl-3-hydroxy-decanoyl-ACP + NADP+ in the cytosol. 9-methyl-3-oxo-decanoyl-ACPNADP+ oxidoreductase (EC 1.1.1.100), encoded by CEQ75_RS11370 or CEQ75_RS15320 or CEQ75_RS07000. MetaNetX MNXR27667.
- 9-methyl-3-hydroxy-decanoyl-ACP → 9-methyl-trans-dec-2-enoyl-ACP + H2O in the cytosol. 9-methyl-3-hydroxy-decanoyl-ACP hydro-lyase (EC 4.2.1.59), no gene assigned. MetaNetX MNXR27668.
- 9-methyl-trans-dec-2-enoyl-ACP + H+ + NADH → 9-methyl-decanoyl-ACP + NAD+ in the cytosol. 9-methyl-trans-dec-2-enoyl-ACPNAD+ oxidoreductase (A-specific) (EC 1.3.1.9), no gene assigned. MetaNetX MNXR27715.
- 9-methyl-decanoyl-ACP + H+ + Malonyl-[acyl-carrier protein] → 11-methyl-3-oxo-dodecanoyl-ACP + acyl carrier protein + CO2 in the cytosol. 9-methyl-decanoyl-ACPmalonyl-[acyl-carrier-protein] C-acyltransferase (decarboxylating) (EC 2.3.1.41), encoded by (CEQ75_RS06865 or CEQ75_RS07015) and (CEQ75_RS15330 or CEQ75_RS15325 or CEQ75_RS06985). MetaNetX MNXR47564.
- 11-methyl-3-oxo-dodecanoyl-ACP + H+ + NADPH ⇌ 11-methyl-3-hydroxy-dodecanoyl-ACP + NADP+ in the cytosol. 11-methyl-3-oxo-dodecanoyl-ACPNADP+ oxidoreductase (EC 1.1.1.100), encoded by CEQ75_RS07000 or CEQ75_RS15320 or CEQ75_RS11370. MetaNetX MNXR27671.
- 11-methyl-3-hydroxy-dodecanoyl-ACP → 11-methyl-trans-dodec-2-enoyl-ACP + H2O in the cytosol. 11-methyl-3-hydroxy-dodecanoyl-ACP hydro-lyase (EC 4.2.1.59), no gene assigned. MetaNetX MNXR27672.
- 11-methyl-trans-dodec-2-enoyl-ACP + H+ + NADH → 11-methyl-dodecanoyl-ACP + NAD+ in the cytosol. 11-methyl-trans-dodec-2-enoyl-ACPNAD+ oxidoreductase (A-specific) (EC 1.3.1.9), no gene assigned. MetaNetX MNXR27716.
- 11-methyl-dodecanoyl-ACP + H+ + Malonyl-[acyl-carrier protein] → 13-methyl-3-oxo-tetra-decanoyl-ACP + acyl carrier protein + CO2 in the cytosol. 11-methyl-dodecanoyl-ACPmalonyl-[acyl-carrier-protein] C-acyltransferase (decarboxylating) (EC 2.3.1.41), encoded by (CEQ75_RS06985 or CEQ75_RS15330 or CEQ75_RS15325) and (CEQ75_RS07015 or CEQ75_RS06865). MetaNetX MNXR47565.
- 13-methyl-3-oxo-tetra-decanoyl-ACP + H+ + NADPH ⇌ 13-methyl-3-hydroxy-tetra-decanoyl-ACP + NADP+ in the cytosol. 13-methyl-3-oxo-tetra-decanoyl-ACPNADP+ oxidoreductase (EC 1.1.1.100), encoded by CEQ75_RS07000 or CEQ75_RS11370 or CEQ75_RS15320. MetaNetX MNXR27675.
- 13-methyl-3-hydroxy-tetra-decanoyl-ACP → 13-methyl-trans-tetra-dec-2-enoyl-ACP + H2O in the cytosol. 13-methyl-3-hydroxy-tetra-decanoyl-ACP hydro-lyase (EC 4.2.1.59), no gene assigned. MetaNetX MNXR27676.
- 13-methyl-trans-tetra-dec-2-enoyl-ACP + H+ + NADH → 13-methyl-tetra-decanoyl-ACP + NAD+ in the cytosol. 13-methyl-trans-tetra-dec-2-enoyl-ACPNAD+ oxidoreductase (A-specific) (EC 1.3.1.9), no gene assigned. MetaNetX MNXR27717.
- 13-methyl-tetra-decanoyl-ACP + H+ + Malonyl-[acyl-carrier protein] → 15-methyl-3-oxo-hexa-decanoyl-ACP + acyl carrier protein + CO2 in the cytosol. 13-methyl-tetra-decanoyl-ACPmalonyl-[acyl-carrier-protein] C-acyltransferase (decarboxylating) (EC 2.3.1.41), encoded by (CEQ75_RS06985 or CEQ75_RS15325 or CEQ75_RS15330) and (CEQ75_RS07015 or CEQ75_RS06865). MetaNetX MNXR47566.
- 15-methyl-3-oxo-hexa-decanoyl-ACP + H+ + NADPH ⇌ 15-methyl-3-hydroxy-hexa-decanoyl-ACP + NADP+ in the cytosol. 15-methyl-3-oxo-hexa-decanoyl-ACPNADP+ oxidoreductase (EC 1.1.1.100), encoded by CEQ75_RS15320 or CEQ75_RS11370 or CEQ75_RS07000. MetaNetX MNXR27679.
- 15-methyl-3-hydroxy-hexa-decanoyl-ACP → 15-methyl-trans-hexa-dec-2-enoyl-ACP + H2O in the cytosol. 15-methyl-3-hydroxy-hexa-decanoyl-ACP hydro-lyase (EC 4.2.1.59), no gene assigned. MetaNetX MNXR27680.
- 15-methyl-trans-hexa-dec-2-enoyl-ACP + H+ + NADPH → 15-methyl-hexa-decanoyl-ACP + NADP+ in the cytosol. 15mtpalm2eACP[c][e]:nad[c]P+ oxidoreductase (A-specific) (EC 1.3.1.10), no gene assigned. MetaNetX MNXR27681.
- 2-methylbutanoyl-ACP,2-methylbutyryl-ACP + H+ + Malonyl-[acyl-carrier protein] → 4-methyl-3-oxo-hexanoyl-ACP + acyl carrier protein + CO2 in the cytosol. 4-methyl-3-oxo-hexanoyl-ACPmalonyl-[acyl-carrier-protein] C-acyltransferase (decarboxylating) (EC 2.3.1.41), encoded by (CEQ75_RS06865 or CEQ75_RS07015) and (CEQ75_RS15325 or CEQ75_RS15330 or CEQ75_RS06985). MetaNetX MNXR47554.
- 4-methyl-3-oxo-hexanoyl-ACP + H+ + NADPH ⇌ 4-methyl-3-hydroxy-hexanoyl-ACP + NADP+ in the cytosol. 4-methyl-3-oxo-hexanoyl-ACPNADP+ oxidoreductase (EC 1.1.1.100), encoded by CEQ75_RS15320 or CEQ75_RS11370 or CEQ75_RS07000. MetaNetX MNXR27634.
- 4-methyl-3-hydroxy-hexanoyl-ACP → 4-methyl-trans-hex-2-enoyl-ACP + H2O in the cytosol. 4-methyl-3-hydroxy-hexanoyl-ACP hydro-lyase (EC 4.2.1.59), no gene assigned. MetaNetX MNXR27635.
- 4-methyl-trans-hex-2-enoyl-ACP + H+ + NADPH → 4-methyl-hexanoyl-ACP + NADP+ in the cytosol. 4mthex2eACP[c][e]:nad[c]P+ oxidoreductase (A-specific) (EC 1.3.1.10), no gene assigned. MetaNetX MNXR27636.
- 4-methyl-hexanoyl-ACP + H+ + Malonyl-[acyl-carrier protein] → 6-methyl-3-oxo-octanoyl-ACP + acyl carrier protein + CO2 in the cytosol. 4-methyl-hexanoyl-ACPmalonyl-[acyl-carrier-protein] C-acyltransferase (decarboxylating) (EC 2.3.1.41), encoded by (CEQ75_RS06985 or CEQ75_RS15330 or CEQ75_RS15325) and (CEQ75_RS07015 or CEQ75_RS06865). MetaNetX MNXR47555.
- 6-methyl-3-oxo-octanoyl-ACP + H+ + NADPH ⇌ 6-methyl-3-hydroxy-octanoyl-ACP + NADP+ in the cytosol. 6-methyl-3-oxo-octanoyl-ACPNADP+ oxidoreductase (EC 1.1.1.100), encoded by CEQ75_RS07000 or CEQ75_RS11370 or CEQ75_RS15320. MetaNetX MNXR27638.
- 6-methyl-3-hydroxy-octanoyl-ACP → 6-methyl-trans-oct-2-enoyl-ACP + H2O in the cytosol. 6-methyl-3-hydroxy-octanoyl-ACP hydro-lyase (EC 4.2.1.59), no gene assigned. MetaNetX MNXR27639.
- 6-methyl-trans-oct-2-enoyl-ACP + H+ + NADH → 6-methyl-octanoyl-ACP + NAD+ in the cytosol. 6-methyl-trans-oct-2-enoyl-ACPNAD+ oxidoreductase (A-specific) (EC 1.3.1.9), no gene assigned. MetaNetX MNXR27708.
- 6-methyl-octanoyl-ACP + H+ + Malonyl-[acyl-carrier protein] → 8-methyl-3-oxo-decanoyl-ACP + acyl carrier protein + CO2 in the cytosol. 6-methyl-octanoyl-ACPmalonyl-[acyl-carrier-protein] C-acyltransferase (decarboxylating) (EC 2.3.1.41), encoded by (CEQ75_RS06985 or CEQ75_RS15330 or CEQ75_RS15325) and (CEQ75_RS07015 or CEQ75_RS06865). MetaNetX MNXR47556.
- 8-methyl-3-oxo-decanoyl-ACP + H+ + NADPH ⇌ 8-methyl-3-hydroxy-decanoyl-ACP + NADP+ in the cytosol. 8-methyl-3-oxo-decanoyl-ACPNADP+ oxidoreductase (EC 1.1.1.100), encoded by CEQ75_RS11370 or CEQ75_RS15320 or CEQ75_RS07000. MetaNetX MNXR27642.
- 8-methyl-3-hydroxy-decanoyl-ACP → 8-methyl-trans-dec-2-enoyl-ACP + H2O in the cytosol. 8-methyl-3-hydroxy-decanoyl-ACP hydro-lyase (EC 4.2.1.59), no gene assigned. MetaNetX MNXR27643.
- 8-methyl-trans-dec-2-enoyl-ACP + H+ + NADH → 8-methyl-decanoyl-ACP + NAD+ in the cytosol. 8-methyl-trans-dec-2-enoyl-ACPNAD+ oxidoreductase (A-specific) (EC 1.3.1.9), no gene assigned. MetaNetX MNXR27709.
- 8-methyl-decanoyl-ACP + H+ + Malonyl-[acyl-carrier protein] → 10-methyl-3-oxo-dodecanoyl-ACP + acyl carrier protein + CO2 in the cytosol. 8-methyl-decanoyl-ACPmalonyl-[acyl-carrier-protein] C-acyltransferase (decarboxylating) (EC 2.3.1.41), encoded by (CEQ75_RS06865 or CEQ75_RS07015) and (CEQ75_RS06985 or CEQ75_RS15330 or CEQ75_RS15325). MetaNetX MNXR47557.
- 10-methyl-3-oxo-dodecanoyl-ACP + H+ + NADPH ⇌ 10-methyl-3-hydroxy-dodecanoyl-ACP + NADP+ in the cytosol. 10-methyl-3-oxo-dodecanoyl-ACPNADP+ oxidoreductase (EC 1.1.1.100), encoded by CEQ75_RS07000 or CEQ75_RS15320 or CEQ75_RS11370. MetaNetX MNXR27646.
- 10-methyl-3-hydroxy-dodecanoyl-ACP → 10-methyl-trans-dodec-2-enoyl-ACP + H2O in the cytosol. 10-methyl-3-hydroxy-dodecanoyl-ACP hydro-lyase (EC 4.2.1.59), no gene assigned. MetaNetX MNXR27647.
- 10-methyl-trans-dodec-2-enoyl-ACP + H+ + NADPH → 10-methyl-dodecanoyl-ACP + NADP+ in the cytosol. 10mtddec2eACP[c][e]:nad[c]P+ oxidoreductase (A-specific) (EC 1.3.1.10), no gene assigned. MetaNetX MNXR27648.
- 10-methyl-dodecanoyl-ACP + H+ + Malonyl-[acyl-carrier protein] → 12-methyl-3-oxo-tetra-decanoyl-ACP + acyl carrier protein + CO2 in the cytosol. 10-methyl-dodecanoyl-ACPmalonyl-[acyl-carrier-protein] C-acyltransferase (decarboxylating) (EC 2.3.1.41), encoded by (CEQ75_RS06985 or CEQ75_RS15325 or CEQ75_RS15330) and (CEQ75_RS06865 or CEQ75_RS07015). MetaNetX MNXR47558.
- 12-methyl-3-oxo-tetra-decanoyl-ACP + H+ + NADPH ⇌ 12-methyl-3-hydroxy-tetra-decanoyl-ACP + NADP+ in the cytosol. 12-methyl-3-oxo-tetra-decanoyl-ACPNADP+ oxidoreductase (EC 1.1.1.100), encoded by CEQ75_RS07000 or CEQ75_RS15320 or CEQ75_RS11370. MetaNetX MNXR27650.
- 12-methyl-3-hydroxy-tetra-decanoyl-ACP → 12-methyl-trans-tetra-dec-2-enoyl-ACP + H2O in the cytosol. 12-methyl-3-hydroxy-tetra-decanoyl-ACP hydro-lyase (EC 4.2.1.59), no gene assigned. MetaNetX MNXR27651.
- 12-methyl-trans-tetra-dec-2-enoyl-ACP + H+ + NADH → 12-methyl-tetra-decanoyl-ACP + NAD+ in the cytosol. 12-methyl-trans-tetra-dec-2-enoyl-ACPNAD+ oxidoreductase (A-specific) (EC 1.3.1.9), no gene assigned. MetaNetX MNXR27711.
- 12-methyl-tetra-decanoyl-ACP + H+ + Malonyl-[acyl-carrier protein] → 14-methyl-3-oxo-hexa-decanoyl-ACP + acyl carrier protein + CO2 in the cytosol. 12-methyl-tetra-decanoyl-ACPmalonyl-[acyl-carrier-protein] C-acyltransferase (decarboxylating) (EC 2.3.1.41), encoded by (CEQ75_RS06985 or CEQ75_RS15325 or CEQ75_RS15330) and (CEQ75_RS07015 or CEQ75_RS06865). MetaNetX MNXR47559.
- 14-methyl-3-oxo-hexa-decanoyl-ACP + H+ + NADPH ⇌ 14-methyl-3-hydroxy-hexa-decanoyl-ACP + NADP+ in the cytosol. 14-methyl-3-oxo-hexa-decanoyl-ACPNADP+ oxidoreductase (EC 1.1.1.100), encoded by CEQ75_RS11370 or CEQ75_RS15320 or CEQ75_RS07000. MetaNetX MNXR27654.
- 14-methyl-3-hydroxy-hexa-decanoyl-ACP → 14-methyl-trans-hexa-dec-2-enoyl-ACP + H2O in the cytosol. 14-methyl-3-hydroxy-hexa-decanoyl-ACP hydro-lyase (EC 4.2.1.59), no gene assigned. MetaNetX MNXR27655.
- 14-methyl-trans-hexa-dec-2-enoyl-ACP + H+ + NADPH → 14-methyl-hexa-decanoyl-ACP + NADP+ in the cytosol. 14mtpalm2eACP[c][e]:nad[c]P+ oxidoreductase (A-specific) (EC 1.3.1.10), no gene assigned. MetaNetX MNXR27656.
- 4-methyl-pentanoyl-ACP + H+ + Malonyl-[acyl-carrier protein] → 6-methyl-3-oxo-heptanoyl-ACP + acyl carrier protein + CO2 in the cytosol. 4-methyl-pentanoyl-ACPmalonyl-[acyl-carrier-protein] C-acyltransferase (decarboxylating) (EC 2.3.1.41), encoded by (CEQ75_RS15330 or CEQ75_RS15325 or CEQ75_RS06985) and (CEQ75_RS06865 or CEQ75_RS07015). MetaNetX MNXR47569.
- 6-methyl-3-oxo-heptanoyl-ACP + H+ + NADPH ⇌ 6-methyl-3-hydroxy-heptanoyl-ACP + NADP+ in the cytosol. 6-methyl-3-oxo-heptanoyl-ACPNADP+ oxidoreductase (EC 1.1.1.100), encoded by CEQ75_RS07000 or CEQ75_RS11370 or CEQ75_RS15320. MetaNetX MNXR27688.
- Butyryl-ACP (n-C4:0ACP) + H+ + Malonyl-[acyl-carrier protein] → 3-Oxohexanoyl-[acyl-carrier protein] + acyl carrier protein + CO2 in the cytosol. 3-oxoacyl-[acyl-carrier-protein] synthase (n-C6:0) (EC 2.3.1.41), encoded by (CEQ75_RS06985 or CEQ75_RS15330 or CEQ75_RS15325) and (CEQ75_RS07015 or CEQ75_RS06865). MetaNetX MNXR81385.
- 3-Oxohexanoyl-[acyl-carrier protein] + H+ + NADPH ⇌ (R)-3-Hydroxyhexanoyl-[acyl-carrier protein] + NADP+ in the cytosol. 3-oxoacyl-[acyl-carrier-protein] reductase (n-C6:0) (EC 1.1.1.100), encoded by CEQ75_RS15320 or CEQ75_RS11370 or CEQ75_RS07000. MetaNetX MNXR68190.
- 6-methyl-heptanoyl-ACP + H+ + Malonyl-[acyl-carrier protein] → 8-methyl-3-oxo-nonanoyl-ACP + acyl carrier protein + CO2 in the cytosol. 6-methyl-heptanoyl-ACPmalonyl-[acyl-carrier-protein] C-acyltransferase (decarboxylating) (EC 2.3.1.41), encoded by (CEQ75_RS07015 or CEQ75_RS06865) and (CEQ75_RS15325 or CEQ75_RS15330 or CEQ75_RS06985). MetaNetX MNXR47570.
- 8-methyl-3-oxo-nonanoyl-ACP + H+ + NADPH ⇌ 8-methyl-3-hydroxy-nonanoyl-ACP + NADP+ in the cytosol. 8-methyl-3-oxo-nonanoyl-ACPNADP+ oxidoreductase (EC 1.1.1.100), encoded by CEQ75_RS11370 or CEQ75_RS15320 or CEQ75_RS07000. MetaNetX MNXR27692.
- H+ + Hexanoyl-ACP (n-C6:0ACP) + Malonyl-[acyl-carrier protein] → 3-Oxooctanoyl-[acyl-carrier protein] + acyl carrier protein + CO2 in the cytosol. 3-oxoacyl-[acyl-carrier-protein] synthase (n-C8:0) (EC 2.3.1.41), encoded by (CEQ75_RS15330 or CEQ75_RS15325 or CEQ75_RS06985) and (CEQ75_RS07015 or CEQ75_RS06865). MetaNetX MNXR81386.
- 3-Oxooctanoyl-[acyl-carrier protein] + H+ + NADPH ⇌ (R)-3-Hydroxyoctanoyl-[acyl-carrier protein] + NADP+ in the cytosol. 3-oxoacyl-[acyl-carrier-protein] reductase (n-C8:0) (EC 1.1.1.100), encoded by CEQ75_RS07000 or CEQ75_RS15320 or CEQ75_RS11370. MetaNetX MNXR68191.
- 8-methyl-nonanoyl-ACP + H+ + Malonyl-[acyl-carrier protein] → 10-methyl-3-oxo-undecanoyl-ACP + acyl carrier protein + CO2 in the cytosol. 8-methyl-nonanoyl-ACPmalonyl-[acyl-carrier-protein] C-acyltransferase (decarboxylating) (EC 2.3.1.41), encoded by (CEQ75_RS06985 or CEQ75_RS15330 or CEQ75_RS15325) and (CEQ75_RS07015 or CEQ75_RS06865). MetaNetX MNXR47571.
- 10-methyl-3-oxo-undecanoyl-ACP + H+ + NADPH ⇌ 10-methyl-3-hydroxy-undecanoyl-ACP + NADP+ in the cytosol. 10-methyl-3-oxo-undecanoyl-ACPNADP+ oxidoreductase (EC 1.1.1.100), encoded by CEQ75_RS11370 or CEQ75_RS15320 or CEQ75_RS07000. MetaNetX MNXR27696.
- (S)-3-hydroxybutanoyl-CoA(4-) ⇌ crotonoyl-CoA(4-) + H2O in the cytosol. 3-hydroxyacyl-CoA dehydratase (3-hydroxybutanoyl-CoA) (EC 4.2.1.17), encoded by CEQ75_RS06845 or CEQ75_RS10740 or CEQ75_RS06820. MetaNetX MNXR1863.
- 2-Methylprop-2-enoyl-CoA + H2O → (S)-3-Hydroxyisobutyryl-CoA in the cytosol. 3-hydroxyacyl-CoA dehydratase (3-hydroxyisobutyryl-CoA) (EC 4.2.1.17), encoded by CEQ75_RS10740 or CEQ75_RS06820 or CEQ75_RS06845. MetaNetX MNXR32870.
- (S)-3-Hydroxyoctanoyl-CoA ⇌ H2O + trans-Oct-2-enoyl-CoA in the cytosol. 3-hydroxyacyl-CoA dehydratase (3-hydroxyoctanoyl-CoA) (EC 4.2.1.17), encoded by CEQ75_RS06820 or CEQ75_RS10740 or CEQ75_RS06845. MetaNetX MNXR1867.
- (S)-3-Hydroxydecanoyl-CoA ⇌ trans-Dec-2-enoyl-CoA + H2O in the cytosol. 3-hydroxyacyl-CoA dehydratase (3-hydroxydecanoyl-CoA) (EC 4.2.1.17), encoded by CEQ75_RS06845 or CEQ75_RS06820 or CEQ75_RS10740. MetaNetX MNXR1868.
- (S)-3-Hydroxydodecanoyl-CoA ⇌ trans-Dodec-2-enoyl-CoA + H2O in the cytosol. 3-hydroxyacyl-CoA dehydratase (3-hydroxydodecanoyl-CoA) (EC 4.2.1.17), encoded by CEQ75_RS06845 or CEQ75_RS10740 or CEQ75_RS06820. MetaNetX MNXR1869.
- (S)-3-Hydroxytetradecanoyl-CoA ⇌ H2O + trans-Tetradec-2-enoyl-CoA in the cytosol. 3-hydroxyacyl-CoA dehydratase (3-hydroxytetradecanoyl-CoA) (EC 4.2.1.17), encoded by CEQ75_RS10740 or CEQ75_RS06820 or CEQ75_RS06845. MetaNetX MNXR1870.
- (S)-3-Hydroxyhexadecanoyl-CoA ⇌ H2O + trans-Hexadec-2-enoyl-CoA in the cytosol. 3-hydroxyacyl-CoA dehydratase (3-hydroxyhexadecanoyl-CoA) (EC 4.2.1.17), encoded by CEQ75_RS06820 or CEQ75_RS10740 or CEQ75_RS06845. MetaNetX MNXR1871.
- 2-methylcrotonoyl-CoA(4-) + H2O ⇌ (2S,3S)-3-hydroxy-2-methylbutanoyl-CoA(4-) in the cytosol. 2-Methylprop-2-enoyl-CoA (2-Methylbut-2-enoyl-CoA) (EC 4.2.1.17), encoded by CEQ75_RS06845 or CEQ75_RS06820 or CEQ75_RS10740. MetaNetX MNXR1873.
- ATP + CoA + tetradecanoate (n-C14:0) → AMP + Diphosphate + Tetradecanoyl-CoA (n-C14:0CoA) in the cytosol. Fatty-Acid- Coenzyme A Ligase (Tetradecanoate) (EC 6.2.1.3), encoded by CEQ75_RS10760 or CEQ75_RS06770 or CEQ75_RS14205.
- ATP + CoA + Hexadecanoate (n-C16:0) → AMP + Palmitoyl-CoA (n-C16:0CoA) + Diphosphate in the cytosol. C160 Fatty Acid Activation (EC 6.2.1.3), encoded by CEQ75_RS10760 or CEQ75_RS14205 or CEQ75_RS06770.
- ATP + CoA + Hexadecenoate (n-C16:1) ⇌ AMP + Hexadecenoyl-CoA (n-C16:1CoA) + Diphosphate in the cytosol. Fatty-Acid- Coenzyme A Ligase (Hexadecenoate), encoded by CEQ75_RS10760 or CEQ75_RS14205 or CEQ75_RS06770. MetaNetX MNXR99156.
- ATP + CoA + octadecanoate (n-C18:0) → AMP + Diphosphate + Stearoyl-CoA (n-C18:0CoA) in the cytosol. C180 Fatty Acid Activation (EC 6.2.1.3), encoded by CEQ75_RS10760 or CEQ75_RS06770 or CEQ75_RS14205.
- ATP + CoA + octadecenoate (n-C18:1) → AMP + Octadecenoyl-CoA (n-C18:1CoA) + Diphosphate in the cytosol. C181 Fatty Acid Activation (EC 6.2.1.3), encoded by CEQ75_RS14205 or CEQ75_RS06770 or CEQ75_RS10760.
- ATP + CoA + Fatty acid (Anteiso-C15:0) ⇌ fa4coa,Anteiso-C15:0 CoA Anteisopentadecanoyl-CoA + AMP + Diphosphate in the cytosol. fatty-acid--CoA ligase (ANTEISO15) (EC 6.2.1.3), encoded by CEQ75_RS10760 or CEQ75_RS14205 or CEQ75_RS06770. MetaNetX MNXR27602.
- ATP + CoA + Fatty acid (Anteiso-C17:0) ⇌ fa12coa,Anteiso-C17:0 CoA Anteisoheptadecanoyl-CoA + AMP + Diphosphate in the cytosol. fatty-acid--CoA ligase (ANTEISO17) (EC 6.2.1.3), encoded by CEQ75_RS10760 or CEQ75_RS06770 or CEQ75_RS14205. MetaNetX MNXR27605.
- ATP + CoA + Fatty acid (Iso-C14:0) ⇌ AMP + fa1coa,Iso-C14:0 CoA Isotetradecanoyl-CoA + Diphosphate in the cytosol. fatty-acid--CoA ligase (ISO14) (EC 6.2.1.3), encoded by CEQ75_RS14205 or CEQ75_RS06770 or CEQ75_RS10760. MetaNetX MNXR27601.
- ATP + CoA + Fatty acid (Iso-C15:0) ⇌ AMP + fa3coa,Iso-C15:0 CoA Isopentadecanoyl-CoA + Diphosphate in the cytosol. fatty-acid--CoA ligase (ISO15) (EC 6.2.1.3), encoded by CEQ75_RS14205 or CEQ75_RS06770 or CEQ75_RS10760. MetaNetX MNXR27603.
- ATP + CoA + Fatty acid (iso-C16:0) ⇌ AMP + fa6coa,Iso-C16:0 CoA Isohexadecanoyl-CoA + Diphosphate in the cytosol. fatty-acid--CoA ligase (ISO16) (EC 6.2.1.3), encoded by CEQ75_RS14205 or CEQ75_RS06770 or CEQ75_RS10760. MetaNetX MNXR27604.
- ATP + CoA + Fatty acid (Iso-C17:0) ⇌ AMP + fa11coa, Iso-C17:0 CoA Isoheptadecanoyl-CoA + Diphosphate in the cytosol. fatty-acid--CoA ligase (ISO17) (EC 6.2.1.3), encoded by CEQ75_RS10760 or CEQ75_RS06770 or CEQ75_RS14205. MetaNetX MNXR27606.
- Acetyl-ACP + H+ + Malonyl-[acyl-carrier protein] → acyl carrier protein + Acetoacetyl-ACP + CO2 in the cytosol. beta-ketoacyl-ACP synthase (EC 2.3.1.41), encoded by (CEQ75_RS06865 or CEQ75_RS07015) and (CEQ75_RS06985 or CEQ75_RS15325 or CEQ75_RS15330). MetaNetX MNXR83172.
- Acetoacetyl-ACP + H+ + NADPH ⇌ (3R)-3-Hydroxyacyl-[acyl-carrier protein] + NADP+ in the cytosol. 3-oxoacyl-[acyl-carrier-protein] reductase (n-C4:0) (EC 1.1.1.100), encoded by CEQ75_RS15320 or CEQ75_RS11370 or CEQ75_RS07000. MetaNetX MNXR74285.

Genes: CEQ75_RS11370, CEQ75_RS15320, CEQ75_RS07000, CEQ75_RS15325, CEQ75_RS15330, CEQ75_RS06985, CEQ75_RS06865, CEQ75_RS07015, CEQ75_RS06845, CEQ75_RS10740, CEQ75_RS06820, CEQ75_RS10760, CEQ75_RS06770, CEQ75_RS14205